Lysine biosynthesis - Pseudomonas soli
KEGG pathway pmos00300
Organism: Pseudomonas soli (Prokaryotes > Bacteria > other Gammaproteobacteria > Pseudomonas)
The steps and any description are KEGG's general ones. This genome's genes are matched to them by orthology.
Only part of this genome's gene assignments is listed here.
Class: Metabolism > Amino acid metabolism

[Lysine biosynthesis, succinyl-DAP pathway, aspartate => lysine (module M00016, complete in this genome)]
1) L-Aspartate => 4-Phospho-L-aspartate. ATP + L-Aspartate <=> ADP + 4-Phospho-L-aspartate (R00480, EC 2.7.2.4). Catalysed by aspartate kinase: O165_015705, O165_024170.
2) 4-Phospho-L-aspartate => L-Aspartate 4-semialdehyde. L-Aspartate 4-semialdehyde + Orthophosphate + NADP+ <=> 4-Phospho-L-aspartate + NADPH + H+ (R02291, EC 1.2.1.11). Catalysed by aspartate-semialdehyde dehydrogenase: O165_015125.
3) L-Aspartate 4-semialdehyde => (2S,4S)-4-Hydroxy-2,3,4,5-tetrahydrodipicolinate. Reaction R10147.
4) (2S,4S)-4-Hydroxy-2,3,4,5-tetrahydrodipicolinate => 2,3,4,5-Tetrahydrodipicolinate. Reaction R04198 or R04199.
5) 2,3,4,5-Tetrahydrodipicolinate => N-Succinyl-2-L-amino-6-oxoheptanedioate. Succinyl-CoA + 2,3,4,5-Tetrahydrodipicolinate + H2O <=> CoA + N-Succinyl-2-L-amino-6-oxoheptanedioate (R04365, EC 2.3.1.117). Catalysed by 2,3,4,5-tetrahydropyridine-2,6-dicarboxylate N-succinyltransferase: O165_017395.
6) N-Succinyl-2-L-amino-6-oxoheptanedioate <=> N-Succinyl-LL-2,6-diaminoheptanedioate. N-Succinyl-LL-2,6-diaminoheptanedioate + 2-Oxoglutarate <=> N-Succinyl-2-L-amino-6-oxoheptanedioate + L-Glutamate (R04475, EC 2.6.1.17). Catalysed by acetylornithine/N-succinyldiaminopimelate aminotransferase: O165_025795.
7) N-Succinyl-LL-2,6-diaminoheptanedioate => LL-2,6-Diaminoheptanedioate. N-Succinyl-LL-2,6-diaminoheptanedioate + H2O <=> Succinate + LL-2,6-Diaminoheptanedioate (R02734, EC 3.5.1.18). Catalysed by succinyl-diaminopimelate desuccinylase: O165_017425.
8) LL-2,6-Diaminoheptanedioate <=> meso-2,6-Diaminoheptanedioate (R02735, EC 5.1.1.7). Catalysed by diaminopimelate epimerase: O165_022475.
9) meso-2,6-Diaminoheptanedioate => L-Lysine. meso-2,6-Diaminoheptanedioate <=> L-Lysine + CO2 (R00451, EC 4.1.1.20). Catalysed by diaminopimelate decarboxylase: O165_022470.

[Further reactions]
meso-2,6-Diaminoheptanedioate => UDP-N-acetylmuramoyl-L-alanyl-gamma-D-glutamyl-meso-2,6-diaminopimelate. ATP + UDP-N-acetylmuramoyl-L-alanyl-D-glutamate + meso-2,6-Diaminoheptanedioate <=> ADP + Orthophosphate + UDP-N-acetylmuramoyl-L-alanyl-gamma-D-glutamyl-meso-2,6-diaminopimelate (R02788, EC 6.3.2.13). Catalysed by UDP-N-acetylmuramoyl-L-alanyl-D-glutamate--2,6-diaminopimelate ligase: O165_028580.
UDP-N-acetylmuramoyl-L-alanyl-gamma-D-glutamyl-meso-2,6-diaminopimelate => UDP-N-acetylmuramoyl-L-alanyl-D-glutamyl-6-carboxy-L-lysyl-D-alanyl-D-alanine. ATP + UDP-N-acetylmuramoyl-L-alanyl-gamma-D-glutamyl-meso-2,6-diaminopimelate + D-Alanyl-D-alanine <=> ADP + Orthophosphate + UDP-N-acetylmuramoyl-L-alanyl-D-glutamyl-6-carboxy-L-lysyl-D-alanyl-D-alanine (R04617, EC 6.3.2.10). Catalysed by UDP-N-acetylmuramoyl-tripeptide--D-alanyl-D-alanine ligase: O165_028585.
L-Homoserine <=> L-Aspartate 4-semialdehyde. L-Homoserine + NAD+ <=> L-Aspartate 4-semialdehyde + NADH + H+ (R01773, EC 1.1.1.3). Catalysed by homoserine dehydrogenase: O165_017505.
L-Homoserine <=> L-Aspartate 4-semialdehyde. L-Homoserine + NADP+ <=> L-Aspartate 4-semialdehyde + NADPH + H+ (R01775, EC 1.1.1.3). Catalysed by homoserine dehydrogenase: O165_017505.

[Modules complete in this genome]
Lysine biosynthesis, succinyl-DAP pathway, aspartate => lysine (M00016)
